Organism: Orlajensenia flava. Proteins placed by automatic annotation (unreviewed entries).

Sub-pathway: L-homoserine from L-aspartate
Step 1 of 3: aspartate kinase (EC 2.7.2.4). Genes: E6C70_13895 (A0A4S4FLT9)
  L-aspartate + ATP = 4-phospho-L-aspartate + ADP [RHEA:23776]
Step 2 of 3: aspartate-semialdehyde dehydrogenase (EC 1.2.1.11). Genes: asd (E6C70_13900, A0A4S4FLC3)
  L-aspartate 4-semialdehyde + phosphate + NADP(+) = 4-phospho-L-aspartate + NADPH + H(+) [RHEA:24284]
Step 3 of 3: homoserine dehydrogenase (EC 1.1.1.3). Genes: E6C70_06230 (A0A4S4FX96)
  L-homoserine + NAD(+) = L-aspartate 4-semialdehyde + NADH + H(+) [RHEA:15757]
  L-homoserine + NADP(+) = L-aspartate 4-semialdehyde + NADPH + H(+) [RHEA:15761]

Sub-pathway: L-methionine from L-homocysteine (MetE route)
Step 1 of 1: 5-methyltetrahydropteroyltriglutamate--homocysteine S-methyltransferase (EC 2.1.1.14). Genes: metE (E6C70_14195, A0A4S4FLH5)
  5-methyltetrahydropteroyltri-L-glutamate + L-homocysteine = tetrahydropteroyltri-L-glutamate + L-methionine [RHEA:21196]

Sub-pathway: L-methionine from L-homocysteine (MetH route)
Step 1 of 1: methionine synthase (EC 2.1.1.13). Genes: metH (E6C70_08255, A0A4S4FUN9)
  (6S)-5-methyl-5,6,7,8-tetrahydrofolate + L-homocysteine = (6S)-5,6,7,8-tetrahydrofolate + L-methionine [RHEA:11172]

Sub-pathway: O-acetyl-L-homoserine from L-homoserine
Step 1 of 1: homoserine O-acetyltransferase (EC 2.3.1.31). Genes: metXA (E6C70_06435, A0A4S4FZY7)
  L-homoserine + acetyl-CoA = O-acetyl-L-homoserine + CoA [RHEA:13701]

Pathway: L-methionine biosynthesis via de novo pathway (amino-acid biosynthesis) in Orlajensenia flava.
